RBMS2
Organism: Homo sapiens
Evidence: text mining, prediction, high-throughput screens or automatic expansion of pathway diagrams; not curated as such by hand
Identifier: Q15434
Protein name: RNA-binding motif, single-stranded-interacting protein 2

Text-mined or predicted regulation:
- Transcription factors without a cited paper, each regulates transcription of RBMS2: CEBPA [HOCOMOCO, PAZAR, DoRothEA confidence C]; CTCF, FOS, FOXA1, GATA2, GATA3, HNF4A, STAT1, TFAP2C [PAZAR, DoRothEA confidence D]; ETS1, TAL1 [ARACNe-GTEx, PAZAR, DoRothEA confidence D]